Organism: Gossypium hirsutum
Source: MapMan bin assignment (PLAZA 5.0)

Cysteine-type peptidase activities (154):
Gohir.D13G048833, Gohir.A05G377100, Gohir.D13G029600, Gohir.D13G048900, Gohir.D03G102700, Gohir.A10G031600, Gohir.D11G304400, Gohir.A13G048700, Gohir.A01G176651, Gohir.A09G110840, Gohir.D04G038500, Gohir.A03G080400, Gohir.D05G339400, Gohir.D08G191300, Gohir.D05G158366, Gohir.D05G192700, Gohir.D05G192100, Gohir.D11G143700, Gohir.A03G022300, Gohir.D12G071300, Gohir.D01G105400, Gohir.D06G019054, Gohir.A03G177900, Gohir.D12G018600, Gohir.D05G338733,
Gohir.D05G338900, Gohir.D05G338601, Gohir.A11G103300, Gohir.D05G339200, Gohir.A05G189400, Gohir.D08G107400, Gohir.A03G187200, Gohir.D04G038400, Gohir.D12G190000, Gohir.D13G196365, Gohir.A10G031650, Gohir.A12G187000, Gohir.D11G051000, Gohir.D05G158333, Gohir.A11G047400, Gohir.D13G183700, Gohir.D05G339066, Gohir.D04G151900, Gohir.D02G201600, Gohir.A05G377400, Gohir.A05G120300, Gohir.A10G054400, Gohir.D07G023000, Gohir.D03G166400, Gohir.A13G177200,
Gohir.D02G208000, Gohir.D10G056366, Gohir.D11G107766, Gohir.A07G002200, Gohir.D01G167432, Gohir.D05G338800, Gohir.A06G021200, Gohir.D07G025500, Gohir.A13G031600, Gohir.D03G146400, Gohir.D04G038200, Gohir.A09G043000, Gohir.A06G100600, Gohir.A08G172700, Gohir.D09G177100, Gohir.A10G201800, Gohir.D10G032400, Gohir.A05G377200, Gohir.D06G136601, Gohir.A11G137300, Gohir.D09G107300, Gohir.A04G111600, Gohir.A12G217900, Gohir.D05G338850, Gohir.A04G044300,
Gohir.A11G196400, Gohir.D07G002500, Gohir.D06G075600, Gohir.D08G212000, Gohir.A05G155600, Gohir.D11G202300, Gohir.D02G096700, Gohir.A04G044450, Gohir.A03G138100, Gohir.A06G076600, Gohir.D12G220432, Gohir.D05G199100, Gohir.D06G089200, Gohir.D12G217300, Gohir.A05G034000, Gohir.D05G208500, Gohir.A01G117100, Gohir.A06G134002, Gohir.D12G150300, Gohir.A04G044200, Gohir.D04G038300, Gohir.D01G109300, Gohir.A03G006100, Gohir.D11G050925, Gohir.D05G339900,
Gohir.D10G056432, Gohir.D08G109900, Gohir.A12G073500, Gohir.A01G121900, Gohir.A13G050100, Gohir.D04G038350, Gohir.D13G188400, Gohir.A04G116200, Gohir.A13G180400, Gohir.D04G157800, Gohir.D02G219000, Gohir.D04G038100, Gohir.A12G214700, Gohir.D13G047100, Gohir.A05G018700, Gohir.A12G012800, Gohir.A08G194200, Gohir.A08G098300, Gohir.A05G196000, Gohir.A03G197700, Gohir.A06G011500, Gohir.D05G121300, Gohir.A03G063600, Gohir.A08G087600, Gohir.A05G205200,
Gohir.A05G377500, Gohir.A07G022144, Gohir.1Z049416, Gohir.A08G167300, Gohir.A13G190600, Gohir.A13G198900, Gohir.D13G204300, Gohir.A05G377300, Gohir.D05G339300, Gohir.A09G182500, Gohir.D08G186100, Gohir.D05G045550, Gohir.D11G304800, Gohir.D12G220366, Gohir.A04G044032, Gohir.D06G008900, Gohir.A05G155500, Gohir.D09G043800, Gohir.D05G339100, Gohir.D08G098500, Gohir.D05G035400, Gohir.D10G210100, Gohir.D06G102900, Gohir.A06G090200, Gohir.A12G018000,
Gohir.A05G377600, Gohir.D02G161100, Gohir.D12G013400, Gohir.D05G019800

Serine-type peptidase activities (395):
Gohir.D06G104800, Gohir.A07G070500, Gohir.D10G238008, Gohir.D08G196100, Gohir.A04G118600, Gohir.D05G141900, Gohir.D04G000090, Gohir.D12G127900, Gohir.D11G283300, Gohir.D06G018200, Gohir.A06G125002, Gohir.D09G087300, Gohir.A04G008866, Gohir.D03G087900, Gohir.A06G129500, Gohir.D05G378600, Gohir.D05G214300, Gohir.D12G008301, Gohir.D11G153900, Gohir.A05G139700, Gohir.A03G056700, Gohir.A12G249900, Gohir.D05G386400, Gohir.A06G019700, Gohir.D02G144200,
Gohir.D11G185400, Gohir.1Z049354, Gohir.D08G197700, Gohir.D05G342166, Gohir.D07G029600, Gohir.A10G050800, Gohir.A04G009200, Gohir.D05G025100, Gohir.D04G160300, Gohir.A11G147200, Gohir.A13G190400, Gohir.A11G142900, Gohir.D11G071800, Gohir.D05G078900, Gohir.D13G070400, Gohir.D09G093050, Gohir.D13G001500, Gohir.A09G184600, Gohir.A12G259900, Gohir.D10G033500, Gohir.A08G205900, Gohir.A10G207000, Gohir.A08G000084, Gohir.A12G222000, Gohir.A11G177800,
Gohir.A12G008600, Gohir.D08G110716, Gohir.D11G185500, Gohir.D01G101600, Gohir.D10G211200, Gohir.D12G228150, Gohir.D12G277800, Gohir.D09G112501, Gohir.D05G087100, Gohir.A06G006700, Gohir.D10G255500, Gohir.D07G133200, Gohir.A04G116800, Gohir.A04G058500, Gohir.A07G215800, Gohir.D09G136400, Gohir.A05G184600, Gohir.D07G066701, Gohir.A05G241700, Gohir.A10G202900, Gohir.A05G345400, Gohir.D09G086800, Gohir.A03G120900, Gohir.D10G061150, Gohir.A07G025800,
Gohir.D09G044700, Gohir.A07G193900, Gohir.D03G124200, Gohir.A08G177700, Gohir.D05G143575, Gohir.A11G029700, Gohir.D10G238100, Gohir.A05G111800, Gohir.D08G222800, Gohir.D05G203400, Gohir.A04G009050, Gohir.D13G023300, Gohir.D10G238200, Gohir.D05G211500, Gohir.A04G005250, Gohir.A01G062600, Gohir.A06G040000, Gohir.D12G215700, Gohir.A06G020100, Gohir.A04G020400, Gohir.D03G168600, Gohir.D03G138600, Gohir.A07G047400, Gohir.A01G062550, Gohir.A01G178262,
Gohir.A08G004700, Gohir.A01G113800, Gohir.D11G007800, Gohir.A08G000113, Gohir.D08G036100, Gohir.A08G250201, Gohir.A07G076200, Gohir.D05G025033, Gohir.D02G114650, Gohir.A05G411000, Gohir.D07G025000, Gohir.D05G112300, Gohir.D09G066100, Gohir.D13G001700, Gohir.D10G057300, Gohir.A04G008900, Gohir.D09G179500, Gohir.A06G119402, Gohir.D06G002460, Gohir.D04G043400, Gohir.D02G111600, Gohir.D05G192800, Gohir.A08G228300, Gohir.D05G264100, Gohir.D10G238000,
Gohir.A13G053526, Gohir.D08G246900, Gohir.A02G093700, Gohir.A11G217500, Gohir.D11G149200, Gohir.D05G294300, Gohir.A05G412900, Gohir.A11G068000, Gohir.A05G200100, Gohir.A05G293600, Gohir.D05G366100, Gohir.D04G147800, Gohir.A07G027200, Gohir.A08G200400, Gohir.D10G043100, Gohir.D07G075000, Gohir.A12G077965, Gohir.D05G342200, Gohir.A08G017600, Gohir.A03G022000, Gohir.D11G029100, Gohir.D08G217600, Gohir.A07G062000, Gohir.A12G025200, Gohir.D11G206000,
Gohir.D01G112600, Gohir.D08G248800, Gohir.D10G142250, Gohir.D07G119351, Gohir.A08G161100, Gohir.A11G273200, Gohir.A12G242000, Gohir.A10G224800, Gohir.A03G003800, Gohir.A08G241500, Gohir.D05G050300, Gohir.D08G009300, Gohir.D08G009401, Gohir.D05G206900, Gohir.D05G143500, Gohir.A11G192980, Gohir.D11G309400, Gohir.A12G100500, Gohir.A08G099300, Gohir.D07G222800, Gohir.D04G148400, Gohir.D12G128500, Gohir.A09G017000, Gohir.D13G196355, Gohir.A09G180000,
Gohir.A05G141300, Gohir.D10G238016, Gohir.D11G009700, Gohir.A09G066500, Gohir.D10G215100, Gohir.A01G204200, Gohir.D08G162900, Gohir.D03G031700, Gohir.D07G066801, Gohir.D06G171051, Gohir.D12G076000, Gohir.A13G031000, Gohir.D06G133500, Gohir.A05G345300, Gohir.A05G372200, Gohir.D09G245000, Gohir.A04G020600, Gohir.D03G109800, Gohir.D04G003200, Gohir.A07G022241, Gohir.A11G010500, Gohir.A07G062100, Gohir.A10G005400, Gohir.A08G174700, Gohir.A05G211000,
Gohir.D05G095400, Gohir.D05G110200, Gohir.A05G189500, Gohir.A10G032800, Gohir.D06G170900, Gohir.D09G101900, Gohir.A12G225600, Gohir.A12G193350, Gohir.A10G147200, Gohir.D08G226000, Gohir.A13G060700, Gohir.D09G127700, Gohir.D01G049100, Gohir.D08G262300, Gohir.A07G128800, Gohir.A12G102900, Gohir.D08G150000, Gohir.D13G070700, Gohir.D07G200000, Gohir.A10G225200, Gohir.A13G079900, Gohir.D11G088100, Gohir.A08G179100, Gohir.D11G113600, Gohir.D12G087400,
Gohir.D12G224000, Gohir.A05G208000, Gohir.D08G248600, Gohir.D05G052600, Gohir.A13G024500, Gohir.D07G127300, Gohir.D07G157100, Gohir.D06G171100, Gohir.A01G178172, Gohir.A02G081501, Gohir.A12G103000, Gohir.D08G062300, Gohir.A03G029900, Gohir.D08G167700, Gohir.A07G149500, Gohir.A07G062200, Gohir.D11G168300, Gohir.A06G165800, Gohir.A06G186300, Gohir.D11G071100, Gohir.A04G142000, Gohir.A11G177601, Gohir.D04G085100, Gohir.A13G002100, Gohir.D05G342133,
Gohir.D12G224500, Gohir.A13G053470, Gohir.D05G243000, Gohir.D09G037366, Gohir.A07G158500, Gohir.A04G108100, Gohir.A11G109100, Gohir.A04G108000, Gohir.D07G110100, Gohir.D09G150900, Gohir.D05G379000, Gohir.D03G146700, Gohir.D01G193700, Gohir.A04G020500, Gohir.D12G260700, Gohir.D02G092800, Gohir.A05G095000, Gohir.A05G023600, Gohir.D01G049200, Gohir.A11G083900, Gohir.A09G087500, Gohir.A05G203750, Gohir.D12G106200, Gohir.A08G246101, Gohir.A05G109900,
Gohir.D13G023400, Gohir.D04G083366, Gohir.A11G162100, Gohir.D13G111850, Gohir.D13G079700, Gohir.D08G028200, Gohir.A08G025600, Gohir.A12G124600, Gohir.A12G213200, Gohir.A09G138200, Gohir.A03G043100, Gohir.D10G023900, Gohir.A03G017900, Gohir.D12G103450, Gohir.D05G378950, Gohir.A08G209100, Gohir.D03G153600, Gohir.A08G228500, Gohir.A09G244100, Gohir.D09G045200, Gohir.D07G051600, Gohir.D12G243200, Gohir.A11G162600, Gohir.D03G158700, Gohir.D12G106100,
Gohir.D05G342250, Gohir.D07G119301, Gohir.A08G052700, Gohir.D09G087000, Gohir.D04G005000, Gohir.A10G042200, Gohir.D13G061200, Gohir.D06G192600, Gohir.A09G043900, Gohir.A05G211050, Gohir.A07G115100, Gohir.A13G024400, Gohir.A03G152900, Gohir.D08G181200, Gohir.A03G098500, Gohir.A09G087450, Gohir.A06G150800, Gohir.A06G087200, Gohir.A02G148700, Gohir.D09G249300, Gohir.A05G076150, Gohir.D12G106300, Gohir.A09G043300, Gohir.D11G200000, Gohir.D06G140300,
Gohir.D02G012600, Gohir.A08G141700, Gohir.D05G378650, Gohir.D12G250700, Gohir.A05G051100, Gohir.A10G055300, Gohir.D11G028200, Gohir.A03G179200, Gohir.D02G089200, Gohir.D05G342100, Gohir.A09G248300, Gohir.D06G041000, Gohir.A11G038300, Gohir.D05G378700, Gohir.D06G157000, Gohir.D04G088200, Gohir.D11G041600, Gohir.A04G108901, Gohir.A05G048400, Gohir.D09G087200, Gohir.D12G138500, Gohir.A10G224900, Gohir.A06G122500, Gohir.D06G129600, Gohir.D01G168900,
Gohir.D04G000060, Gohir.D08G008701, Gohir.A03G011200, Gohir.A09G087300, Gohir.A11G294700, Gohir.A01G178226, Gohir.A08G000109, Gohir.A08G128700, Gohir.A08G146600, Gohir.D09G033000, Gohir.A12G090500, Gohir.A12G276800, Gohir.A07G115050, Gohir.A05G410300, Gohir.D05G187400, Gohir.D02G174900, Gohir.D08G267100, Gohir.D10G005400, Gohir.D07G031200, Gohir.D09G015600, Gohir.A09G131400, Gohir.A13G089390, Gohir.A11G067200, Gohir.D05G378900, Gohir.A07G115000,
Gohir.A09G115600, Gohir.A07G106200, Gohir.D05G093000, Gohir.A10G023100, Gohir.D07G119250, Gohir.A08G226500, Gohir.D08G136450, Gohir.A09G155400, Gohir.D07G080700, Gohir.D04G158400, Gohir.D05G384600, Gohir.D04G018066, Gohir.A02G011800, Gohir.A04G041000, Gohir.A12G078230, Gohir.D02G202819, Gohir.A04G003300, Gohir.D06G018600, Gohir.A01G178100, Gohir.D04G085000

Aspartic-type peptidase activities (166):
Gohir.A01G076700, Gohir.A01G082300, Gohir.A01G121200, Gohir.A01G202200, Gohir.A01G211800, Gohir.A02G013200, Gohir.A02G059400, Gohir.A02G059500, Gohir.A02G072500, Gohir.A02G072600, Gohir.A02G078500, Gohir.A02G154200, Gohir.A02G173700, Gohir.A02G173800, Gohir.A03G008500, Gohir.A04G050250, Gohir.A04G109464, Gohir.A05G061600, Gohir.A05G061700, Gohir.A05G061800, Gohir.A05G061900, Gohir.A05G078700, Gohir.A05G117400, Gohir.A05G207400, Gohir.A05G220400,
Gohir.A05G282100, Gohir.A05G317008, Gohir.A05G392900, Gohir.A05G400100, Gohir.A06G140600, Gohir.A06G149800, Gohir.A06G166700, Gohir.A07G080500, Gohir.A07G106400, Gohir.A07G137300, Gohir.A07G169600, Gohir.A08G023700, Gohir.A08G039100, Gohir.A08G170800, Gohir.A08G185600, Gohir.A08G204200, Gohir.A08G211500, Gohir.A08G221608, Gohir.A08G221610, Gohir.A08G226700, Gohir.A09G087000, Gohir.A09G135400, Gohir.A09G154600, Gohir.A09G177900, Gohir.A10G012100,
Gohir.A10G067700, Gohir.A10G076400, Gohir.A10G076450, Gohir.A10G185800, Gohir.A10G221100, Gohir.A11G005900, Gohir.A11G048000, Gohir.A11G057800, Gohir.A11G097100, Gohir.A11G148800, Gohir.A11G172300, Gohir.A11G172500, Gohir.A11G218800, Gohir.A11G263700, Gohir.A11G281400, Gohir.A12G005700, Gohir.A12G093100, Gohir.A12G169400, Gohir.A12G200100, Gohir.A12G266000, Gohir.A13G062500, Gohir.A13G074400, Gohir.A13G095300, Gohir.A13G123100, Gohir.A13G123200,
Gohir.A13G127600, Gohir.A13G133400, Gohir.A13G139800, Gohir.A13G159000, Gohir.A13G223700, Gohir.D01G064220, Gohir.D01G068900, Gohir.D01G108700, Gohir.D01G192100, Gohir.D01G200600, Gohir.D02G065100, Gohir.D02G065200, Gohir.D02G079600, Gohir.D02G079700, Gohir.D02G085700, Gohir.D03G006100, Gohir.D03G006200, Gohir.D03G026300, Gohir.D03G162400, Gohir.D04G015800, Gohir.D04G024200, Gohir.D04G149400, Gohir.D05G064100, Gohir.D05G064200, Gohir.D05G064300,
Gohir.D05G064400, Gohir.D05G081500, Gohir.D05G118300, Gohir.D05G210800, Gohir.D05G223200, Gohir.D05G283300, Gohir.D05G296366, Gohir.D05G318600, Gohir.D05G330800, Gohir.D06G105700, Gohir.D06G147300, Gohir.D06G156000, Gohir.D06G172200, Gohir.D07G086100, Gohir.D07G110300, Gohir.D07G142600, Gohir.D07G176000, Gohir.D08G034200, Gohir.D08G049300, Gohir.D08G077100, Gohir.D08G189000, Gohir.D08G203700, Gohir.D08G221500, Gohir.D08G228150, Gohir.D08G228250,
Gohir.D08G238766, Gohir.D08G238900, Gohir.D08G247100, Gohir.D09G086700, Gohir.D09G132001, Gohir.D09G150100, Gohir.D09G173500, Gohir.D10G011500, Gohir.D10G075000, Gohir.D10G107100, Gohir.D10G193000, Gohir.D10G233300, Gohir.D11G005000, Gohir.D11G051600, Gohir.D11G062000, Gohir.D11G062400, Gohir.D11G101900, Gohir.D11G155800, Gohir.D11G179300, Gohir.D11G179400, Gohir.D11G204900, Gohir.D11G236350, Gohir.D11G273850, Gohir.D11G294000, Gohir.D12G005200,
Gohir.D12G095000, Gohir.D12G116100, Gohir.D12G136300, Gohir.D12G172700, Gohir.D12G202800, Gohir.D12G266200, Gohir.D13G059400, Gohir.D13G100500, Gohir.D13G100600, Gohir.D13G127050, Gohir.D13G127100, Gohir.D13G131300, Gohir.D13G144600, Gohir.D13G144700, Gohir.D13G144900, Gohir.D13G228500

Threonine-type peptidase activities (7):
Gohir.A02G133700, Gohir.A06G069200, Gohir.D03G045100, Gohir.A11G053200, Gohir.D03G045000, Gohir.D11G056700, Gohir.D06G067900

Metallopeptidase activities (146):
Gohir.A01G022900, Gohir.A01G105600, Gohir.A01G107100, Gohir.A01G131400, Gohir.A01G131500, Gohir.A01G160800, Gohir.A01G221800, Gohir.A03G018800, Gohir.A03G023300, Gohir.A03G049400, Gohir.A03G062000, Gohir.A03G129900, Gohir.A04G060000, Gohir.A04G098900, Gohir.A05G027600, Gohir.A05G028200, Gohir.A05G089900, Gohir.A05G094200, Gohir.A05G137101, Gohir.A05G137201, Gohir.A05G179600, Gohir.A05G180400, Gohir.A05G196700, Gohir.A05G235600, Gohir.A05G260400,
Gohir.A05G270866, Gohir.A05G310900, Gohir.A05G319300, Gohir.A05G366700, Gohir.A05G413300, Gohir.A06G012000, Gohir.A06G045400, Gohir.A06G067800, Gohir.A06G070100, Gohir.A06G097600, Gohir.A07G021300, Gohir.A07G021700, Gohir.A07G027000, Gohir.A07G039900, Gohir.A07G087800, Gohir.A07G228100, Gohir.A08G183600, Gohir.A08G244100, Gohir.A08G244500, Gohir.A09G033560, Gohir.A09G178700, Gohir.A09G183800, Gohir.A10G062700, Gohir.A10G160400, Gohir.A10G199700,
Gohir.A11G007600, Gohir.A11G026800, Gohir.A11G064500, Gohir.A11G068200, Gohir.A11G077900, Gohir.A11G091500, Gohir.A11G154800, Gohir.A11G191000, Gohir.A11G208500, Gohir.A12G051350, Gohir.A12G082400, Gohir.A12G101300, Gohir.A12G169900, Gohir.A12G216500, Gohir.A12G216600, Gohir.A13G010800, Gohir.A13G021200, Gohir.A13G021900, Gohir.A13G099905, Gohir.A13G184000, Gohir.A13G187200, Gohir.A13G187800, Gohir.D01G020900, Gohir.D01G091900, Gohir.D01G093500,
Gohir.D01G120700, Gohir.D01G211400, Gohir.D02G153600, Gohir.D03G104000, Gohir.D03G113575, Gohir.D03G117900, Gohir.D03G145400, Gohir.D03G150100, Gohir.D04G000015, Gohir.D04G000500, Gohir.D04G002800, Gohir.D04G048400, Gohir.D04G096100, Gohir.D04G138400, Gohir.D05G029400, Gohir.D05G029800, Gohir.D05G090800, Gohir.D05G094700, Gohir.D05G139100, Gohir.D05G182800, Gohir.D05G199800, Gohir.D05G237901, Gohir.D05G262200, Gohir.D05G273101, Gohir.D05G311700,
Gohir.D05G321500, Gohir.D06G009400, Gohir.D06G045900, Gohir.D06G066400, Gohir.D06G068700, Gohir.D06G098300, Gohir.D07G021000, Gohir.D07G021500, Gohir.D07G031000, Gohir.D07G044000, Gohir.D07G092700, Gohir.D07G224500, Gohir.D07G235300, Gohir.D08G117950, Gohir.D08G202250, Gohir.D08G265000, Gohir.D08G265400, Gohir.D09G034000, Gohir.D09G174300, Gohir.D09G178600, Gohir.D10G064400, Gohir.D10G085000, Gohir.D10G207700, Gohir.D11G010266, Gohir.D11G026100,
Gohir.D11G068800, Gohir.D11G072000, Gohir.D11G072800, Gohir.D11G082300, Gohir.D11G096200, Gohir.D11G161700, Gohir.D11G197800, Gohir.D11G214900, Gohir.D12G049600, Gohir.D12G080400, Gohir.D12G104200, Gohir.D12G173200, Gohir.D12G219100, Gohir.D12G219200, Gohir.D12G219250, Gohir.D13G011500, Gohir.D13G021700, Gohir.D13G022500, Gohir.D13G190100, Gohir.D13G194000, Gohir.D13G194700

Protease inhibitor activities (63):
Gohir.1Z049496, Gohir.A01G231300, Gohir.A02G016600, Gohir.A03G095800, Gohir.A04G084100, Gohir.A05G199500, Gohir.A05G281700, Gohir.A05G281800, Gohir.A05G281850, Gohir.A05G295300, Gohir.A05G392000, Gohir.A05G392100, Gohir.A06G153800, Gohir.A06G153900, Gohir.A06G154000, Gohir.A06G154100, Gohir.A06G173900, Gohir.A09G051800, Gohir.A09G109500, Gohir.A09G208200, Gohir.A09G208300, Gohir.A09G208375, Gohir.A10G190300, Gohir.A10G214900, Gohir.A10G215000,
Gohir.A10G215016, Gohir.A10G215032, Gohir.A10G215048, Gohir.A10G215064, Gohir.A11G058601, Gohir.A11G128400, Gohir.A11G128500, Gohir.D01G221401, Gohir.D02G018300, Gohir.D02G113100, Gohir.D04G025000, Gohir.D04G025100, Gohir.D04G122900, Gohir.D05G202500, Gohir.D05G283088, Gohir.D06G160600, Gohir.D06G160700, Gohir.D06G160800, Gohir.D06G180150, Gohir.D06G180200, Gohir.D06G183900, Gohir.D06G184000, Gohir.D09G052700, Gohir.D09G106100, Gohir.D09G201700,
Gohir.D09G201800, Gohir.D10G198100, Gohir.D10G223500, Gohir.D10G223600, Gohir.D10G223650, Gohir.D10G223700, Gohir.D10G223751, Gohir.D10G223800, Gohir.D10G223900, Gohir.D10G224000, Gohir.D11G134150, Gohir.D11G134200, Gohir.D11G134300

MapMan bin: Protein homeostasis > proteolysis
Identifier: 19.4
Parent bin: Protein homeostasis
Child terms with annotated genes: Protein homeostasis > proteolysis > cysteine-type peptidase activities (154); Protein homeostasis > proteolysis > serine-type peptidase activities (395); Protein homeostasis > proteolysis > aspartic-type peptidase activities (166); Protein homeostasis > proteolysis > threonine-type peptidase activities (7); Protein homeostasis > proteolysis > metallopeptidase activities (146); Protein homeostasis > proteolysis > protease inhibitor activities (63)
